Cyanoamino acid metabolism - Corynebacterium ramonii FRC0011
KEGG pathway cus00460
Organism: Corynebacterium ramonii FRC0011 (Prokaryotes > Bacteria > Actinomycetota > Corynebacterium)
The steps and any description are KEGG's general ones. This genome's genes are matched to them by orthology.
Class: Metabolism > Metabolism of other amino acids

## Reactions
* L-Asparagine => L-Aspartate. L-Asparagine + H2O <=> L-Aspartate + Ammonia (R00485, EC 3.5.1.1). Catalysed by L-asparaginase: ansA1 (CulFRC11_0415), ansA2 (CulFRC11_1473).
* Glycine <=> L-Serine. 5,10-Methylenetetrahydrofolate + Glycine + H2O <=> Tetrahydrofolate + L-Serine (R00945, EC 2.1.2.1). Catalysed by glycine hydroxymethyltransferase: glyA (CulFRC11_0779).
